# Photosynthesis > photophosphorylation > photosystem II > assembly > HCF244-OHP assembly factor complex > scaffold component HCF244

Organism: Chenopodium quinoa
Source: MapMan bin assignment (MapMan store resource 546)

Genes assigned to this bin (4):
- aur62012942-ra
- aur62027142-ra
- aur62027145-ra
- aur62029494-ra

Identifier: 1.1.1.3.7.1
Parent bin: Photosynthesis > photophosphorylation > photosystem II > assembly > HCF244-OHP assembly factor complex
